Cholesterol biosynthesis in Atta colombica

Class: Steroid biosynthesis. Proteins placed by automatic annotation (unreviewed entries).

Member: diphosphomevalonate decarboxylase (EC 4.1.1.33). Genes: ALC53_10045 (A0A151I150)
  (R)-5-diphosphomevalonate + ATP = isopentenyl diphosphate + ADP + CO2 + phosphate [RHEA:23732]
